Protein lipoylation via endogenous pathway in Nocardia puris

Class: Protein modification. Proteins placed by automatic annotation (unreviewed entries).

Sub-pathway: protein N(6)-(lipoyl)lysine from octanoyl-[acyl-carrier-protein]
Step 1 of 2: lipoyl(octanoyl) transferase (EC 2.3.1.181). Genes: lipB (DFR74_106160, A0A366DK15)
  octanoyl-[ACP] + L-lysyl-[protein] = N(6)-octanoyl-L-lysyl-[protein] + holo-[ACP] + H(+) [RHEA:17665]
Step 2 of 2: lipoyl synthase (EC 2.8.1.8). Genes: lipA (DFR74_106161, A0A366DJS6)
  [[Fe-S] cluster scaffold protein carrying a second [4Fe-4S](2+) cluster] + N(6)-octanoyl-L-lysyl-[protein] + 2 oxidized [2Fe-2S]-[ferredoxin] + 2 S-adenosyl-L-methionine + 4 H(+) = [[Fe-S] cluster scaffold protein] + N(6)-[(R)-dihydrolipoyl]-L-lysyl-[protein] + 4 Fe(3+) + 2 hydrogen sulfide + 2 5'-deoxyadenosine + 2 L-methionine + 2 reduced [2Fe-2S]-[ferredoxin] [RHEA:16585]
